Pathway: Quorum sensing - Phaeobacter piscinae
KEGG pathway ppic02024
Organism: Phaeobacter piscinae (Prokaryotes > Bacteria > Alphaproteobacteria > Phaeobacter)
Genes are placed on KEGG's reference pathway by orthology. The organism may not use every step.
Class: Cellular Processes > Cellular community - prokaryotes

Quorum sensing (QS) is a regulatory system that allows bacteria to share information about cell density and adjust gene expression accordingly. All QS bacteria produce and release chemical signal molecules called autoinducers (AIs) that increase in concentration as a function of cell density. The most commonly studied AIs belong to one of the following three categories: acylated homoserine lactones, also referred to as AI-1, used by Gram-negative bacteria; peptide signals, used by Gram-positive bacteria; and AI-2, used by both Gram-negative and Gram-positive bacteria. QS can be divided into at least 4 steps: production of AIs by the bacterial cell; release of AIs, either actively or passively, into the surrounding environment; recognition of AIs by specific receptors; and leading to changes in gene regulation once they exceed a threshold concentration. The processes controlled by QS include virulence, competence, conjugation, antibiotic production, motility, sporulation, and biofilm formation.

Interactions and regulation (reference wiring, genes placed by orthology)
- raiI is linked to raiR via N-Hexanoyl-L-homoserine lactone/N-Heptanoylhomoserine lactone/N-Octanoyl-L-homoserine lactone.
- raiR induces expression of raiI.
- PhaeoP14_02154 [crp] induces expression of PhaeoP14_03584 [zur]/PhaeoP14_03646 [zur].

Genes
- hfq (PhaeoP14_01389): protein hfq (RNA chaperone hfq) [K03666]
- trpE (PhaeoP14_01586): anthranilate synthase component 1 [K01657; EC 4.1.3.27]
- trpG (PhaeoP14_01588): anthranilate synthase component II [K01658; EC 4.1.3.27]
- aroH (PhaeoP14_01490): phospho-2-dehydro-3-deoxyheptonate aldolase AroH [K01626; EC 2.5.1.54]
- raiI (PhaeoP14_00306): putative acyl-homoserine-lactone synthase RaiI [K20249; EC 2.3.1.184]
- raiR (PhaeoP14_00305): putative transcriptional activator protein RaiR [K25873]
- PhaeoP14_03245: putative spermidine/putrescine transport system extracellular solute-binding protein [K02055]
- potC (PhaeoP14_03243): spermidine/putrescine transport system permease protein PotC [K02053]
- potB (PhaeoP14_03244): spermidine/putrescine transport system permease protein PotB [K02054]
- potA (PhaeoP14_03246): spermidine/putrescine import ATP-binding protein PotA [K02052]
- PhaeoP14_00107: putative receptor family ligand-binding protein [K01999]
- PhaeoP14_00183: putative amino acid binding protein [K01999]
- PhaeoP14_01187: hypothetical protein [K01999]
- PhaeoP14_01493: extracellular ligand-binding receptor [K01999]
- PhaeoP14_01558: extracellular ligand binding domain-containing protein [K01999]
- PhaeoP14_02538: amino acid/amide ABC transporter substrate-binding protein, HAAT family [K01999]
- PhaeoP14_03057: putative branched-chain amino acid transport system [K01999]
- PhaeoP14_00104: branched-chain amino acid transport system permease protein [K01997]
- livH (PhaeoP14_00178): putative high-affinity branched-chain amino acid transport system permease protein LivH [K01997]
- PhaeoP14_01186: putative high-affinity branched-chain amino acid transport system permease protein [K01997]
- PhaeoP14_01496: putative branched-chain amino acid transport system, permease protein [K01997]
- PhaeoP14_01557: putative branched-chain amino acid transport system, permease component [K01997]
- PhaeoP14_02541: amino acid/amide ABC transporter membrane protein 1, HAAT family [K01997]
- PhaeoP14_03061: high-affinity branched-chain amino acid transport permease protein [K01997]
- PhaeoP14_00103: branched-chain amino acid transport system permease protein [K01998]
- livM (PhaeoP14_00179): putative high-affinity branched-chain amino acid transport system permease protein LivM [K01998]
- PhaeoP14_01497: putative branched-chain amino acid transport system, permease protein [K01998]
- PhaeoP14_01556: putative branched-chain amino acid transport system, permease component [K01998]
- PhaeoP14_02542: amino acid/amide ABC transporter membrane protein 2, HAAT family [K01998]
- PhaeoP14_03058: high-affinity branched-chain amino acid transport permease protein [K01998]
- PhaeoP14_00106: branched-chain amino acid transport system ATP-binding protein [K01995]
- livG (PhaeoP14_00180): putative high-affinity branched-chain amino acid transport ATP-binding protein LivG [K01995]
- PhaeoP14_01184: putative high-affinity branched-chain amino acid transport ATP-binding protein [K01995]
- PhaeoP14_01494: putative branched-chain amino acid transport ATP-binding protein [K01995]
- PhaeoP14_01555: putative branched-chain amino acid transporter, ATP-binding protein [K01995]
- PhaeoP14_02539: amino acid/amide ABC transporter ATP-binding protein 1, HAAT family [K01995]
- PhaeoP14_03062: high-affinity branched-chain amino acid transport ATP-binding protein [K01995]
- PhaeoP14_00105: branched-chain amino acid transport system ATP-binding protein [K01996]
- livF (PhaeoP14_00181): high-affinity branched-chain amino acid transport ATP-binding protein LivF [K01996]
- PhaeoP14_01183: putative high-affinity branched-chain amino acid transport ATP-binding protein [K01996]
- PhaeoP14_01495: putative branched-chain amino acid transport ATP-binding protein [K01996]
- PhaeoP14_01554: putative branched-chain amino acid transporter, ATP-binding protein [K01996]
- PhaeoP14_02540: amino acid/amide ABC transporter ATP-binding protein 2, HAAT family [K01996]
- PhaeoP14_03056: high-affinity branched-chain amino acid transport ATP-binding protein [K01996]
- PhaeoP14_00182: putative long-chain-fatty-acid-CoA ligase [K01897; EC 6.2.1.3]
- PhaeoP14_00333: putative crotonobetaine/carnitine-CoA ligase [K01897; EC 6.2.1.3]
- PhaeoP14_03063: Long-chain acyl-CoA synthetase (AMP-forming) [K01897; EC 6.2.1.3]
- PhaeoP14_02154: putative transcriptional regulator, crp family [K10914]
- PhaeoP14_03584: putative metal ion uptake regulator [K09823]
- PhaeoP14_03646: zinc uptake regulation protein zur-like protein [K09823]
- PhaeoP14_03132: GTP cyclohydrolase II [K01497; EC 3.5.4.25]
- ribD (PhaeoP14_00808): riboflavin biosynthesis protein RibD [K11752; EC 3.5.4.26, 1.1.1.193]
- dppA_2 (PhaeoP14_03027): periplasmic dipeptide transport protein precursor (dipeptide-binding protein) (DBP) [K15580]
- gsiC1_2 (PhaeoP14_03028): glutathione transport system permease protein GsiC [K15581]
- dppC1 (PhaeoP14_03029): dipeptide transport system permease protein DppC [K15582]
- dppD_1 (PhaeoP14_03030): dipeptide transport ATP-binding protein DppD [K15583]
- dppF_1 (PhaeoP14_03031): dipeptide transport ATP-binding protein DppF [K10823]
- gsiB3 (PhaeoP14_00042): glutathione-binding protein GsiB [K02035]
- PhaeoP14_00362: putative extracellular solute-binding protein [K02035]
- gsiB1 (PhaeoP14_00930): putative glutathione-binding protein GsiB [K02035]
- PhaeoP14_01321: putative transport system, extracellular solute binding protein [K02035]
- PhaeoP14_01405: putative extracellular solute-binding protein [K02035]
- PhaeoP14_01529: putative periplasmic dipeptide transport protein [K02035]
- gsiB2 (PhaeoP14_02025): putative glutathione-binding protein GsiB [K02035]
- dppA_1 (PhaeoP14_02606): putative periplasmic dipeptide transport protein DppA [K02035]
- PhaeoP14_03275: putative extracellular solute-binding protein [K02035]
- PhaeoP14_03491: ABC transporter, extracellular solute-binding protein [K02035]
- PhaeoP14_03546: ABC transporter, extracellular solute-binding protein [K02035]
- dppA_3 (PhaeoP14_03563): periplasmic dipeptide transport protein precursor (dipeptide-binding protein) (DBP) [K02035]
- gsiC3 (PhaeoP14_00040): glutathione transport system permease protein GsiC [K02033]
- PhaeoP14_00361: putative peptide permease protein [K02033]
- gsiC1_1 (PhaeoP14_00929): glutathione transport system permease protein GsiC [K02033]
- PhaeoP14_01320: putative binding-protein-dependent transport system inner membrane component [K02033]
- PhaeoP14_01530: putative dipeptide transport system permease protein [K02033]
- gsiC2 (PhaeoP14_02026): glutathione transport system permease protein GsiC [K02033]
- PhaeoP14_02604: putative D,D-dipeptide transport system permease protein [K02033]
- gsiC (PhaeoP14_03492): glutathione transport system permease protein GsiC [K02033]
- PhaeoP14_03547: ABC transporter, integral inner membrane component [K02033]
- dppB (PhaeoP14_03562): dipeptide transport system permease protein DppB [K02033]
- gsiD4 (PhaeoP14_00039): glutathione transport system permease protein GsiD [K02034]
- gsiD1 (PhaeoP14_00360): putative glutathione transport system permease protein GsiD [K02034]
- gsiD2 (PhaeoP14_00928): putative glutathione transport system permease protein GsiD [K02034]
- PhaeoP14_01319: putative glutathione transport system permease protein [K02034]
- dppC2 (PhaeoP14_01531): dipeptide transport system permease protein DppC [K02034]
- gsiD3 (PhaeoP14_02027): putative glutathione transport system permease protein GsiD [K02034]
- PhaeoP14_02603: putative D,D-dipeptide transport system permease protein [K02034]
- PhaeoP14_03493: ABC transporter, inner membrane component [K02034]
- PhaeoP14_03548: ABC transporter, integral inner membrane component [K02034]
- dppC (PhaeoP14_03561): dipeptide transport system permease protein DppC [K02034]
- gsiA5 (PhaeoP14_00038): glutathione import ATP-binding protein GsiA [K02031]
- gsiA1 (PhaeoP14_00363): glutathione import ATP-binding protein GsiA [K02031]
- PhaeoP14_00931: ATPase component of various ABC-type transport system [K02031]
- PhaeoP14_01318: oligopeptide/dipeptide ABC transporter, ATP-binding protein [K02031]
- dppD2 (PhaeoP14_01532): dipeptide transport ATP-binding protein DppD [K02031]
- gsiA4 (PhaeoP14_02028): glutathione import ATP-binding protein GsiA [K02031]
- PhaeoP14_02602: ABC transporter, ATP-binding protein [K02031]
- PhaeoP14_03494: oligopeptide ABC transporter, ATP binding protein [K02031]
- PhaeoP14_03549: ATPase component of various ABC-type transport system [K02031]
- dppD_2 (PhaeoP14_03560): dipeptide transport ATP-binding protein DppD [K02031]
- PhaeoP14_01533: oligopeptide/dipeptide transport ATP-binding protein [K02032]
- PhaeoP14_03495: oligopeptide ABC transporter, ATP binding protein [K02032]
- dppF_2 (PhaeoP14_03559): dipeptide transport ATP-binding protein DppF [K02032]
- oxaA (PhaeoP14_02851): inner membrane protein OxaA [K03217]
- PhaeoP14_02917: putative preprotein translocase, secE subunit [K03073]
- PhaeoP14_02177: preprotein translocase secG-like protein [K03075]
- secY (PhaeoP14_02874): preprotein translocase SecY [K03076]
- PhaeoP14_01742: preprotein translocase YajC-like protein [K03210]
- secA (PhaeoP14_03266): protein translocase subunit SecA [K03070; EC 7.4.2.8]
- PhaeoP14_02143: signal recognition particle-docking protein FtsY [K03110]
- secB (PhaeoP14_03327): protein-export protein SecB [K03071]
- PhaeoP14_02992: signal recognition particle subunit FFH/SRP54 (srp54) [K03106; EC 3.6.5.4]
